# Nonribosomal peptide structures - Acinetobacter calcoaceticus
KEGG pathway acal01054
Organism: Acinetobacter calcoaceticus (Prokaryotes > Bacteria > other Gammaproteobacteria > Acinetobacter)
Projected from a reference pathway through KEGG orthologs, so not all of it need apply to this organism.
Class: Metabolism > Metabolism of terpenoids and polyketides

Genes
* BUM88_17610: aspartate racemase [K01779; EC 5.1.1.13]

Compounds on the reference map, across all species
L-Serine; Viomycin; Bleomycin B2; Microcystin LR; Gramicidin S; Pristinamycin IA; Mycosubtilin; Tyrocidine; Fengycin; Surfactin; Lichenysin D; Iturin A; Bacillomycin D; Syringomycin; Bacitracin A; Aminomalonyl-[acp]; Colibactin
